# Amino acid metabolism > biosynthesis > aspartate family > aspartate-derived amino acids > methionine > L-homocysteine S-methyltransferase activities > methyl-tetrahydrofolate-dependent methionine synthase

Organism: Aquilegia oxysepala
Source: MapMan bin assignment (PLAZA 5.0)

Genes assigned to this bin (3):
- Aqoxy2G00600
- Aqoxy2G00595
- Aqoxy3G00741

Identifier: 4.1.2.2.6.2.1
Parent bin: Amino acid metabolism > biosynthesis > aspartate family > aspartate-derived amino acids > methionine > L-homocysteine S-methyltransferase activities
